Cell cycle organisation > mitosis and meiosis > chromatin condensation > condensin I/II complex > component CAP-C/SMC4
Beta vulgaris, MapMan bin assignment (PLAZA 5.0)

Identifier: 13.3.1.1.1
Parent bin: Cell cycle organisation > mitosis and meiosis > chromatin condensation > condensin I/II complex

Genes assigned to this bin (1):
- EL10Ac2g02987
